One subsystem of Path2Models BMID000000140980, a genome-scale metabolic model of Erwinia carotovora subsp. atroseptica (strain SCRI 1043 / ATCC BAA-672): 10 reactions and 10 genes.
The model assigns no subsystems; reactions are grouped by the KEGG pathway of their KEGG reaction, so a group may be only a fragment of its pathway. Arrows are two-way because the pipeline did not curate directions.

- H2O + crotonoyl-CoA(4-) <=> (S)-3-hydroxybutanoyl-CoA(4-) in the intracellular. (S)-3-Hydroxybutanoyl-CoA hydro-lyase (EC 4.2.1.-, 4.2.1.116, 4.2.1.17, 4.2.1.55), encoded by ECA0208 or ECA3078.
- H(+) + NADH(2-) + acetoacetyl-CoA(4-) <=> (S)-3-hydroxybutanoyl-CoA(4-) + NAD(+) in the intracellular. (S)-3-Hydroxybutanoyl-CoA:NAD+ oxidoreductase (EC 1.1.1.157, 1.1.1.211, 1.1.1.35), encoded by ECA0208 or ECA3078.
- CoA + 2-oxoadipate(2-) + NAD(+) <=> NADH(2-) + CO(2) + glutaryl-CoA(5-) in the intracellular. 2-oxoadipate dehydrogenase complex (EC 1.2.1.52, 1.2.4.2, 1.8.1.4, 2.3.1.61), encoded by ECA1361.
- H(+) + 3-(indol-3-yl)pyruvate <=> CO(2) + indole-3-acetaldehyde in the intracellular. 3-(indol-3-yl)pyruvate carboxy-lyase [(2-indol-3-yl)acetaldehyde-forming] (EC 4.1.1.43, 4.1.1.74), encoded by ECA3605 or MetaCyc_GJNB_3679_MONOMER.
- dioxygen + L-tryptophan zwitterion <=> CO(2) + H2O + indole-3-acetamide in the intracellular. L-tryptophan:oxygen 2-oxidoreductase (decarboxylating) (EC 1.13.12.3), no gene assigned.
- indole-3-acetamide <=> indole-3-acetonitrile + H2O in the intracellular. Indole-3-acetamide hydro-lyase (EC 4.2.1.84), no gene assigned.
- H2O + indole-3-acetamide <=> NH4(+) + indole-3-acetate in the intracellular. Indole-3-acetamide amidohydrolase (EC 3.5.1.4), encoded by MetaCyc_GJNB_2182_MONOMER or MetaCyc_GJNB_3567_MONOMER.
- CoA + acetoacetyl-CoA(4-) <=> 2 acetyl-CoA(4-) in the intracellular. Acetyl-CoA:acetyl-CoA C-acetyltransferase (EC 2.3.1.16, 2.3.1.9), encoded by ECA1282.
- 2 H(+) + 2 hydrogen peroxide + 2 superoxide + Cinnavalininate <=> 2 3-hydroxyanthranilate + 4 dioxygen in the intracellular. R02670 (EC 1.11.1.21, 1.11.1.6), encoded by ECA1216 or ECA1909.
- H2O + quinolinate(2-) <=> cis,cis-2-amino-3-(3-oxoprop-1-enyl)but-2-enedioate in the intracellular. R04293, no gene assigned.

Genes: ECA0208, ECA3078, ECA1282, ECA1216, ECA1909, ECA3605, MetaCyc_GJNB_3679_MONOMER, ECA1361, MetaCyc_GJNB_2182_MONOMER, MetaCyc_GJNB_3567_MONOMER

Subsystem: Tryptophan metabolism